# Photosynthesis > carbon dioxide-bicarbonate interconversion

Organism: Aegilops tauschii
Source: MapMan bin assignment (PLAZA 5.0)

Photosynthesis > carbon dioxide-bicarbonate interconversion > alpha-type carbonic anhydrase (11):
AET4Gv20249400, AET7Gv20237000, AET2Gv20668900, AET5Gv20565300, AET5Gv20660400, AET7Gv20235900, AET1Gv21045700, AET7Gv20936400, AET7Gv21299300, AET7Gv21216400, AET5Gv20660100

Photosynthesis > carbon dioxide-bicarbonate interconversion > beta-type carbonic anhydrase (3):
AET5Gv20579600, AET3Gv20564500, AET3Gv20563900

Identifier: 1.5
Parent bin: Photosynthesis
Child terms with annotated genes: Photosynthesis > carbon dioxide-bicarbonate interconversion > alpha-type carbonic anhydrase (11); Photosynthesis > carbon dioxide-bicarbonate interconversion > beta-type carbonic anhydrase (3)
